GDP-alpha-D-mannose biosynthesis in Eubucco bourcierii

Class: Nucleotide-sugar biosynthesis. Proteins placed by automatic annotation (unreviewed entries).

Sub-pathway: alpha-D-mannose 1-phosphate from D-fructose 6-phosphate
Step 1 of 2: mannose-6-phosphate isomerase (EC 5.3.1.8). Genes: Mpi (EUBBOU_R01883, A0A7K8XGP3)
  D-mannose 6-phosphate = D-fructose 6-phosphate [RHEA:12356]
Step 2 of 2: phosphomannomutase (EC 5.4.2.8). Genes: Pmm1 (EUBBOU_R03168, A0A7K8X163), Pmm2 (EUBBOU_R02387, A0A7K8XKC6)
  alpha-D-mannose 1-phosphate = D-mannose 6-phosphate [RHEA:11140]
